Organism: Rattus norvegicus (translated from human by orthology)
Evidence: text mining, prediction, high-throughput screens or automatic expansion of pathway diagrams; not curated as such by hand

Text-mined or predicted regulation:
A6J1K2 induces transcription of [this gene product] [ExTRI, GEREDB; PMID 17173667, 20858598]
Hoxd13 induces transcription of [this gene product] [ExTRI, GEREDB; PMID 12771139, 18407260]
Id1 (DNA-binding protein inhibitor ID-1) induces transcription of [this gene product] [ExTRI; PMID 20970407, 21996749]
Jun (Transcription factor Jun) induces transcription of [this gene product] [ExTRI, GEREDB; PMID 11044605, 21898398]
Sp1 (Transcription factor Sp1) induces transcription of [this gene product] [ExTRI; PMID 17350185, 21411747]
Tbx2 induces transcription of [this gene product] [ExTRI; PMID 17173667, 23720046]
Tbx3 (T-box transcription factor TBX3) represses transcription of [this gene product] [ExTRI; PMID 17173667, 22387209]
A0A0G2JSI8 induces transcription of [this gene product] [ExTRI; PMID 24794868]
A0A0G2JZE5 induces transcription of [this gene product] [GEREDB; PMID 11180960]
A0A8I6G4X0 induces transcription of [this gene product] [ExTRI; PMID 15843413]
A6HC52 induces transcription of [this gene product] [GEREDB; PMID 12874121]
A6HC66 induces transcription of [this gene product] [ExTRI, GEREDB; PMID 19431154]
A6HI86 induces transcription of [this gene product] [GEREDB; PMID 15581883]
A6HI87 induces transcription of [this gene product] [GEREDB; PMID 15581883]
A6HS99 induces transcription of [this gene product] [ExTRI; PMID 20059955]
A6HWP9 induces transcription of [this gene product] [GEREDB; PMID 12703558]
A6IAP0 induces transcription of [this gene product] [ExTRI; PMID 17173667]
A6J5K8 induces transcription of [this gene product] [ExTRI; PMID 20858598]
A6J6Y6 induces transcription of [this gene product] [ExTRI; PMID 18407260]
A6JER1 induces transcription of [this gene product] [ExTRI; PMID 10938274]
A6JQK7 induces transcription of [this gene product] [ExTRI; PMID 10942599]
A6JSG0 induces transcription of [this gene product] [ExTRI; PMID 20501333]
A6K0Q2 represses transcription of [this gene product] [GEREDB; PMID 19653318]
Dlx5 induces transcription of [this gene product] [ExTRI; PMID 17068183]
Esr1 regulates transcription of [this gene product] [HTRIdb, PAZAR, DoRothEA confidence D; PMID 18414489]
Evx2 induces transcription of [this gene product] [ExTRI; PMID 10942599]
Fos (Protein c-Fos) induces transcription of [this gene product] [GEREDB; PMID 11044605]
Foxq1 induces transcription of [this gene product] [ExTRI; PMID 15688035]
Gata6 (Transcription factor GATA-6) induces transcription of [this gene product] [ExTRI; PMID 17068183]
Hand2 (Heart- and neural crest derivatives-expressed protein 2) induces transcription of [this gene product] [ExTRI; PMID 18407260]
Hlx (H2.0-like homeobox protein) induces transcription of [this gene product] [ExTRI; PMID 17068183]
Hoxa13 induces transcription of [this gene product] [ExTRI, GEREDB; PMID 12771139]
Id2 (DNA-binding protein inhibitor ID-2) induces transcription of [this gene product] [ExTRI; PMID 17068183]
Id3 (DNA-binding protein inhibitor ID-3) induces transcription of [this gene product] [ExTRI; PMID 10391928]
Kat5 induces transcription of [this gene product] [ExTRI; PMID 12944425]
Kdm5a induces transcription of [this gene product] [ExTRI; PMID 10942599]
Mef2c induces transcription of [this gene product] [ExTRI; PMID 22750409]
Nfil3 (Nuclear factor interleukin-3-regulated protein) induces transcription of [this gene product] [ExTRI; PMID 24794868]
Nr2f1 induces transcription of [this gene product] [ExTRI, GEREDB; PMID 7499338]
Pax3 induces transcription of [this gene product] [ExTRI; PMID 15688035]
Smad4 (SMAD family member 4) induces transcription of [this gene product] [GEREDB; PMID 20730570]
Smad5 (SMAD family member 5) induces transcription of [this gene product] [ExTRI; PMID 12064918]
Smad7 induces transcription of [this gene product] [ExTRI; PMID 23633623]
Tgfb1i1 induces transcription of [this gene product] [ExTRI; PMID 21996749]
Tp53 (Cellular tumor antigen p53) induces transcription of [this gene product] [GEREDB, JASPAR, PAZAR, DoRothEA confidence C; PMID 15994055]
Tshz3 induces transcription of [this gene product] [ExTRI; PMID 18776146]
Zfp42 induces transcription of [this gene product] [ExTRI; PMID 17068183]
Zfp42 induces transcription of [this gene product] [ExTRI; PMID 17068183]
Transcription factors without a cited paper, each regulates transcription of [this gene product]: A0A8I5ZMQ8, E2f4, Egr1, Foxa1, Gata3, Hnf4a, Prdm14, Tal1, Tfap2c [PAZAR, DoRothEA confidence D]; A6HQV2, A6K9B6 [ARACNe-GTEx, KEGG, DoRothEA confidence D]; Arid2, Hbp1, Mbd3 [ReMap, DoRothEA confidence D]; Max [ENCODE-proximal]

Target: Bmp4
Identifier: F7FF39